Pathway: Type II diabetes mellitus - Meriones unguiculatus (Mongolian gerbil)
KEGG pathway mun04930
Organism: Meriones unguiculatus (Mongolian gerbil) (Eukaryotes > Animals > Mammals > Rodents)
Genes are placed on KEGG's reference pathway by orthology. The organism may not use every step.
Class: Human Diseases > Endocrine and metabolic disease

[Interactions and regulation (reference wiring, genes placed by orthology)]
- Adipoq acts indirectly on Slc2a4.
- Irs1 activates Pik3cb group (Pik3cb, Pik3ca, Pik3cd, Pik3r2, Pik3r1, Pik3r3).
- Pik3cb group acts indirectly on Slc2a4, Mtor and Prkcz.
- Prkcz inhibits Irs1 group (Irs1, Irs2, Irs4, 110556773 [IRS3]) by phosphorylation.
- Irs1 group activates Pik3cb group.
- Mtor inhibits Irs1 group by phosphorylation.
- Tnf acts indirectly on Ikbkb, Mapk8/Mapk9/Mapk10 and Mtor.
- Mapk8/Mapk9/Mapk10 inhibits Irs1 group by phosphorylation.
- Mapk8/Mapk9/Mapk10 is linked to Fatty acid (relation type not given).
- Ikbkb inhibits Irs1 group by phosphorylation.
- Ikbkb is linked to Fatty acid (relation type not given).
- Socs1 group (Socs1, Socs2, Socs3, Socs4) inhibits Irs1 group.
- Mapk3/Mapk1 acts indirectly on Irs1 group.
- Prkce/Prkcd inhibits Irs1 group by phosphorylation.
- Prkce/Prkcd is linked to D-Glucose (relation type not given).
- Abcc8 is linked to ATP (relation type not given).
- Abcc8 acts indirectly on Cacna1a group (Cacna1a, Cacna1b, Cacna1c, Cacna1d, Cacna1e, Cacna1g).
- Cacna1a group is linked to Ins via Calcium cation.
- Kcnj11 is linked to ATP and Potassium cation (relation type not given).
- Kcnj11 acts indirectly on Cacna1a group.
- Mafa induces expression of Ins.
- Slc2a2 is linked to D-Glucose (relation type not given).
- Hk3 group (Hk3, Hk2, Hk1, Hkdc1, Gck) is linked to D-Glucose (relation type not given).
- Hk3 group acts indirectly on Pkm/Pklr.
- Pkm/Pklr is linked to Pyruvate (relation type not given).

[Genes]
- Hk3 (110549757): hexokinase-3 isoform X1 [K00844; EC 2.7.1.1]
- Hk2 (110561607): hexokinase-2 [K00844; EC 2.7.1.1]
- Hk1 (110563779): hexokinase-1 isoform X1 [K00844; EC 2.7.1.1]
- Hkdc1 (110563780): hexokinase HKDC1 isoform X1 [K00844; EC 2.7.1.1]
- Pkm (110549567): pyruvate kinase PKM isoform X2 [K00873; EC 2.7.1.40]
- Pik3cb (110548394): phosphatidylinositol 4,5-bisphosphate 3-kinase catalytic subunit beta isoform isoform X1 [K00922; EC 2.7.1.153]
- Pik3ca (110556252): phosphatidylinositol 4,5-bisphosphate 3-kinase catalytic subunit alpha isoform [K00922; EC 2.7.1.153]
- Pik3cd (110565112): phosphatidylinositol 4,5-bisphosphate 3-kinase catalytic subunit delta isoform isoform X1 [K00922; EC 2.7.1.153]
- Pik3r2 (110549145): phosphatidylinositol 3-kinase regulatory subunit beta [K02649]
- Pik3r1 (110553683): phosphatidylinositol 3-kinase regulatory subunit alpha isoform X1 [K02649]
- Pik3r3 (110563512): phosphatidylinositol 3-kinase regulatory subunit gamma isoform X1 [K02649]
- Tnf (110560136): LOW QUALITY PROTEIN: tumor necrosis factor [K03156]
- Cacna1a (110545836): voltage-dependent P/Q-type calcium channel subunit alpha-1A isoform X1 [K04344]
- Mapk3 (110547978): mitogen-activated protein kinase 3 [K04371; EC 2.7.11.24]
- Mapk1 (110553796): mitogen-activated protein kinase 1 isoform X2 [K04371; EC 2.7.11.24]
- Mapk8 (110552285): mitogen-activated protein kinase 8 isoform X1 [K04440; EC 2.7.11.24]
- Mapk9 (110557386): mitogen-activated protein kinase 9 isoform X1 [K04440; EC 2.7.11.24]
- Mapk10 (110562875): mitogen-activated protein kinase 10 isoform X1 [K04440; EC 2.7.11.24]
- Ins (110547298): insulin [K04526]
- Socs1 (110555271): suppressor of cytokine signaling 1 [K04694]
- Socs2 (110562882): suppressor of cytokine signaling 2 isoform X1 [K04695]
- Socs3 (110550317): suppressor of cytokine signaling 3 [K04696]
- Socs4 (110550951): suppressor of cytokine signaling 4 [K04697]
- Cacna1b (110563057): voltage-dependent N-type calcium channel subunit alpha-1B isoform X1 [K04849]
- Cacna1c (110541273): voltage-dependent L-type calcium channel subunit alpha-1C isoform X1 [K04850]
- Cacna1d (110547567): voltage-dependent L-type calcium channel subunit alpha-1D isoform X1 [K04851]
- Cacna1e (110563236): voltage-dependent R-type calcium channel subunit alpha-1E [K04852]
- Cacna1g (110552065): voltage-dependent T-type calcium channel subunit alpha-1G isoform X1 [K04854]
- Kcnj11 (110550463): potassium inwardly-rectifying channel subfamily J member 11 [K05004]
- Abcc8 (110550473): ATP-binding cassette sub-family C member 8 isoform X2 [K05032]
- Prkcd (110547587): protein kinase C delta type [K06068; EC 2.7.11.13]
- Irs2 (110548880): insulin receptor substrate 2 [K07187]
- Slc2a4 (110555123): solute carrier family 2, facilitated glucose transporter member 4 [K07191]
- Mtor (110548161): serine/threonine-protein kinase mTOR [K07203; EC 2.7.11.1]
- Ikbkb (110556613): inhibitor of nuclear factor kappa-B kinase subunit beta isoform X1 [K07209; EC 2.7.11.10]
- Adipoq (110548131): adiponectin isoform X1 [K07296]
- Slc2a2 (110545687): solute carrier family 2, facilitated glucose transporter member 2 [K07593]
- Mafa (110563114): transcription factor MAFA [K07595]
- Pklr (110544999): pyruvate kinase PKLR isoform X1 [K12406; EC 2.7.1.40]
- Gck (110546096): hexokinase-4 isoform X1 [K12407; EC 2.7.1.2]
- Irs1 (110547502): insulin receptor substrate 1 isoform X1 [K16172]
- 110556773: insulin receptor substrate 1-like [K17445]
- Irs4 (110540163): LOW QUALITY PROTEIN: insulin receptor substrate 4 [K17446]
- Prkce (110552342): protein kinase C epsilon type isoform X1 [K18050; EC 2.7.11.13]
- Prkcz (110559875): protein kinase C zeta type isoform X3 [K18952; EC 2.7.11.13]
